Pathway: Lipopolysaccharide biosynthesis - Atrimonas thermophila
KEGG pathway atho00540
Organism: Atrimonas thermophila (Prokaryotes > Bacteria > Atribacterota > Atrimonas)
Genes are placed on KEGG's reference pathway by orthology. The organism may not use every step.
Class: Metabolism > Glycan biosynthesis and metabolism

Lipopolysaccharide (LPS) is the major component of the outer membrane of Gram-negative bacteria consisting of three domains: a hydrophobic anchor called lipid A, a non-repeating core oligosaccharide (OS) and a repetitive glycan polymer called O-antigen or O-polysaccharide (O-PS). The enzymes for the biosynthesis of lipid A are well conserved among Gram-negative bacterial species. The core OS connecting lipid A with O-antigen is divided into inner and outer parts. Five core types, K-12 and R1-R4, are identified in Escherichia coli, with the common inner part composed of Kdo (ketodeoxyoctulosonic acid) and Hep (heptose) residues and the outer part made of various sugar residues. O-antigen is the most variable part used for serotyping of pathogenic Escherichia coli, where about 170 types are known. All three domains are involved in toxicity, pathogenicity, antimicrobial resistance and other activities.

KDO2-lipid A biosynthesis, Raetz pathway, LpxL-LpxM type (module M00060, partly present)
1. UDP-N-acetyl-alpha-D-glucosamine => UDP-3-O-(3-hydroxytetradecanoyl)-N-acetylglucosamine. (3R)-3-Hydroxytetradecanoyl-[acyl-carrier protein] + UDP-N-acetyl-alpha-D-glucosamine <=> Acyl-carrier protein + UDP-3-O-(3-hydroxytetradecanoyl)-N-acetylglucosamine (R04567, EC 2.3.1.129). Catalysed by UDP-N-acetylglucosamine acyltransferase: lpxA (M15_03430).
2. UDP-3-O-(3-hydroxytetradecanoyl)-N-acetylglucosamine => UDP-3-O-(3-hydroxytetradecanoyl)-D-glucosamine. UDP-3-O-(3-hydroxytetradecanoyl)-N-acetylglucosamine + H2O <=> UDP-3-O-(3-hydroxytetradecanoyl)-D-glucosamine + Acetate (R04587, EC 3.5.1.108). Catalysed by UDP-3-O-[3-hydroxymyristoyl] N-acetylglucosamine deacetylase: lpxC (M15_03420).
3. UDP-3-O-(3-hydroxytetradecanoyl)-D-glucosamine => UDP-2,3-bis(3-hydroxytetradecanoyl)glucosamine. UDP-3-O-(3-hydroxytetradecanoyl)-D-glucosamine + (3R)-3-Hydroxytetradecanoyl-[acyl-carrier protein] <=> UDP-2,3-bis(3-hydroxytetradecanoyl)glucosamine + Acyl-carrier protein (R04550, EC 2.3.1.191). Catalysed by UDP-3-O-[3-hydroxymyristoyl] glucosamine N-acyltransferase: lpxD (M15_03410).
4. UDP-2,3-bis(3-hydroxytetradecanoyl)glucosamine => Lipid X. UDP-2,3-bis(3-hydroxytetradecanoyl)glucosamine + H2O <=> UMP + Lipid X (R04549, EC 3.6.1.54). Catalysed by UDP-2,3-diacylglucosamine hydrolase: M15_03440.
5. UDP-2,3-bis(3-hydroxytetradecanoyl)glucosamine + Lipid X => Lipid A disaccharide. UDP-2,3-bis(3-hydroxytetradecanoyl)glucosamine + Lipid X <=> UDP + Lipid A disaccharide (R04606, EC 2.4.1.182). Catalysed by lipid-A-disaccharide synthase: lpxB (M15_03450).
6. Lipid A disaccharide => 2,3,2'3'-Tetrakis(3-hydroxytetradecanoyl)-D-glucosaminyl-1,6-beta-D-glucosamine 1,4'-bisphosphate. Reaction R04657. No gene is listed for this step.
7. 2,3,2'3'-Tetrakis(3-hydroxytetradecanoyl)-D-glucosaminyl-1,6-beta-D-glucosamine 1,4'-bisphosphate => 3-Deoxy-D-manno-octulosonyl-lipid IV(A). Reaction R04658. No gene is listed for this step.
8. 3-Deoxy-D-manno-octulosonyl-lipid IV(A) => KDO2-lipid IVA. Reaction R05074. No gene is listed for this step.
9. KDO2-lipid IVA => Lauroyl-KDO2-lipid IV(A). Dodecanoyl-[acyl-carrier protein] + KDO2-lipid IVA <=> Lauroyl-KDO2-lipid IV(A) + Acyl-carrier protein (R05146, EC 2.3.1.241). Catalysed by Kdo2-lipid IVA lauroyltransferase/acyltransferase: M15_17400.
10. Lauroyl-KDO2-lipid IV(A) => KDO2-lipid A. Reaction R05075. No gene is listed for this step.

Further reactions
- Octadecanoyl-[acyl-carrier protein] + H. pylori KDO2-lipid IVA <=> Stearoyl-KDO2-lipid IVA + Acyl-carrier protein (R12193, EC 2.3.1.-). Catalysed by Kdo2-lipid IVA lauroyltransferase/acyltransferase: M15_17400.

Compounds on the reference map, across all species
UDP-N-acetyl-alpha-D-glucosamine; Acyl-carrier protein; 3-Deoxy-D-manno-octulosonate; Octadecanoyl-[acyl-carrier protein]; CMP-3-deoxy-D-manno-octulosonate; UDP-2,3-bis(3-hydroxytetradecanoyl)glucosamine; UDP-3-O-(3-hydroxytetradecanoyl)-N-acetylglucosamine; Lipid X; 2,3,2'3'-Tetrakis(3-hydroxytetradecanoyl)-D-glucosaminyl-1,6-beta-D-glucosamine 1,4'-bisphosphate; Lipid A disaccharide; Dodecanoyl-[acyl-carrier protein]; Tetradecanoyl-[acp]; UDP-3-O-(3-hydroxytetradecanoyl)-D-glucosamine; 3-Deoxy-D-manno-octulosonyl-lipid IV(A); KDO2-lipid IVA; KDO2-lipid A; Lauroyl-KDO2-lipid IV(A); ADP-L-glycero-beta-D-manno-heptose; Undecaprenyl phosphate alpha-L-Ara4N; 4-O-Phospho-alpha-Kdo-(2->6)-lipid IVA; Lipid IIA; alpha-Kdo-(2->4)-alpha-Kdo-(2->6)-[4-P-L-Ara4N]-lipid A; (9Z)-Hexadec-9-enoyl-KDO2-lipid IV(A); KDO2-lipid A 1-diphosphate; PEtN-KDO2-lipid A; KDO2-lipid A 1-(2-aminoethyl diphosphate); KDO2-lipid A 1,4'-bis(2-aminoethyl diphosphate); Lipid IVB; Deacyl-lipid IVB; Deacyl-lipid IVA; H. pylori KDO2-lipid A; Palmitoleoyl-myristoyl-KDO2-lipid A; 3'-O-Deacylated KDO2-lipid A; C16-KDO2-lipid A; 1-Dephospho-KDO2-lipid A; 1-PEtN-KDO2-lipid A; 1-PEtN-KDO-lipid A; 4'-Dephosphorylated 1-PEtN-KDO-lipid A; H. pylori KDO-lipid A; Stearoyl-KDO2-lipid IVA; Lipid IIB; (S)-2-Hydroxymyristate-modified lipid A; H. pylori KDO2-lipid IVA

Related pathways
- Amino sugar and nucleotide sugar metabolism; Biosynthesis of various nucleotide sugars
